Taurine and hypotaurine metabolism in unclassified Alistipes (metagenomic species pangenome msp_0523)
Subsystem of Gut microbiome atlas model msp_0523, a genome-scale metabolic model of unclassified Alistipes (metagenomic species pangenome msp_0523). It holds 4 reactions.
The model file names no subsystems; reactions are grouped by the subsystem or pathway that their identifiers have in BiGG, VMH, KEGG or MetaCyc, so a group may be only a fragment of its pathway.

1. ATP:acetate phosphotransferase, EC 2.7.2.1, 2.7.2.15
   ADP + Acetylphosphate → ATP + Acetate + H+  (cytosol)

2. rxn01758
   H2O + NAD + 3-Sulfinoalanine → NADH + H+ + L-Cysteate  (cytosol)

3. 3-Sulfoalanine carboxy-lyase, EC 4.1.1.15, 4.1.1.29
   H+ + L-Cysteate → CO2 + Taurine  (cytosol)

4. 3-Sulfino-L-alanine carboxy-lyase, EC 4.1.1.15, 4.1.1.29
   H+ + 3-Sulfinoalanine → CO2 + Hypotaurine  (cytosol)